Organism: Dioscorea dumetorum
Source: MapMan bin assignment (PLAZA 5.0)

Genes assigned to this bin (2):
- DDU531G0009
- DDU521G0084

MapMan bin: RNA processing > organelle machinery > pre-mRNA splicing > mitochondrial RNA splicing > group-II intron splicing > splicing factor (WTF9)
Identifier: 16.11.4.2.1.7
Parent bin: RNA processing > organelle machinery > pre-mRNA splicing > mitochondrial RNA splicing > group-II intron splicing
